L-methionine biosynthesis via salvage pathway in Pseudomonas moorei

Class: Amino-acid biosynthesis. Proteins placed by automatic annotation (unreviewed entries).

Sub-pathway: L-methionine from S-methyl-5-thio-alpha-D-ribose 1-phosphate
Step 1 of 6: S-methyl-5-thioribose-1-phosphate isomerase (EC 5.3.1.23). Genes: mtnA (SAMN04490195_0963, A0A1H0Z216)
  5-(methylsulfanyl)-alpha-D-ribose 1-phosphate = 5-(methylsulfanyl)-D-ribulose 1-phosphate [RHEA:19989]
  5-deoxy-alpha-D-ribose 1-phosphate = 5-deoxy-D-ribulose 1-phosphate [RHEA:61296]
Step 2 of 6: methylthioribulose 1-phosphate dehydratase (EC 4.2.1.109). Genes: mtnB (SAMN04490195_3744, A0A1H1H2Z5)
  5-(methylsulfanyl)-D-ribulose 1-phosphate = 5-methylsulfanyl-2,3-dioxopentyl phosphate + H2O [RHEA:15549]
Step 3 of 6: acireductone synthase (EC 3.1.3.77). Genes: mtnC (SAMN04490195_3742, A0A1H1H2V5)
  5-methylsulfanyl-2,3-dioxopentyl phosphate + H2O = 1,2-dihydroxy-5-(methylsulfanyl)pent-1-en-3-one + phosphate [RHEA:21700]
Step 5 of 6: acireductone dioxygenase (Ni(2+)-requiring) (EC 1.13.11.53); acireductone dioxygenase (Fe(2+)-requiring) (EC 1.13.11.54). Genes: mtnD (SAMN04490195_3743, A0A1H1H364)
  1,2-dihydroxy-5-(methylsulfanyl)pent-1-en-3-one + O2 = 3-(methylsulfanyl)propanoate + CO + formate + 2 H(+) [RHEA:14161]
  1,2-dihydroxy-5-(methylsulfanyl)pent-1-en-3-one + O2 = 4-methylsulfanyl-2-oxobutanoate + formate + 2 H(+) [RHEA:24504]
